A KEGG organism pathway
Organism: Streptomyces scabiei (Prokaryotes > Bacteria > Actinomycetota > Streptomyces)
The steps and any description are KEGG's general ones. This genome's genes are matched to them by orthology.

[Reaction sequence 1]
(1) D-Glucose 1-phosphate => dTDP-glucose. dTTP + D-Glucose 1-phosphate <=> Diphosphate + dTDP-glucose (R02328, EC 2.7.7.24). Catalysed by glucose-1-phosphate thymidylyltransferase: SCAB_84031.
(2) dTDP-glucose => dTDP-4-oxo-6-deoxy-D-glucose. dTDP-glucose <=> dTDP-4-oxo-6-deoxy-D-glucose + H2O (R06513, EC 4.2.1.46). Catalysed by dTDP-glucose 4,6-dehydratase: SCAB_84041, SCAB_21411.
(3) dTDP-4-oxo-6-deoxy-D-glucose <=> dTDP-4-dehydro-beta-L-rhamnose (R06514, EC 5.1.3.13). Catalysed by dTDP-4-dehydrorhamnose 3,5-epimerase: SCAB_23531.
(4) dTDP-4-dehydro-beta-L-rhamnose => dTDP-L-rhamnose. dTDP-L-rhamnose + NADP+ <=> dTDP-4-dehydro-beta-L-rhamnose + NADPH + H+ (R02777, EC 1.1.1.133). Catalysed by dTDP-4-dehydrorhamnose reductase: SCAB_21881.

[Reaction sequence 2 (genes listed for only part of it)]
(1) dTDP-4-oxo-6-deoxy-D-glucose => dTDP-3,4-dioxo-2,6-dideoxy-D-glucose. dTDP-4-oxo-6-deoxy-D-glucose <=> dTDP-3,4-dioxo-2,6-dideoxy-D-glucose + H2O (R05518, EC 4.2.1.159). Catalysed by dTDP-4-dehydro-6-deoxy-alpha-D-glucopyranose 2,3-dehydratase: SCAB_83991.
(2) dTDP-3,4-dioxo-2,6-dideoxy-D-glucose => dTDP-4-oxo-2,6-dideoxy-D-glucose. dTDP-3,4-dioxo-2,6-dideoxy-D-glucose + NADPH + H+ <=> dTDP-4-oxo-2,6-dideoxy-D-glucose + NADP+ (R05526, EC 1.1.1.384). Catalysed by dTDP-3,4-didehydro-2,6-dideoxy-alpha-D-glucose 3-reductase: SCAB_84001.
(3) dTDP-4-oxo-2,6-dideoxy-D-glucose => dTDP-4-oxo-2,6-dideoxy-L-mannose. Reaction R08597. No gene is listed for this step.
(4) dTDP-4-oxo-2,6-dideoxy-L-mannose => dTDP-L-olivose. Reaction R06434. No gene is listed for this step.

[Further reactions]
* dTDP-6-deoxy-beta-L-talose <=> dTDP-L-rhamnose (R10279, EC 5.1.3.25). Catalysed by dTDP-L-rhamnose 4-epimerase: SCAB_10181, SCAB_4021.

[Compounds on the reference map, across all species]
D-Glucose 1-phosphate; dTDP-4-dehydro-beta-L-rhamnose; dTDP-glucose; dTDP-6-deoxy-beta-L-talose; dTDP-L-rhamnose; dTDP-4-amino-4,6-dideoxy-D-glucose; dTDP-D-glucuronate; dTDP-3,4-dioxo-2,6-dideoxy-D-glucose; dTDP-D-fucose; dTDP-4-dimethylamino-4,6-dideoxy-5-C-methyl-D-allose; dTDP-4-oxo-5-C-methyl-L-rhamnose; dTDP-4-amino-4,6-dideoxy-5-C-methyl-D-allose; dTDP-4-oxo-6-deoxy-D-glucose; dTDP-3-oxo-6-deoxy-D-glucose; dTDP-3-oxo-4,6-dideoxy-D-glucose; dTDP-3-amino-3,4,6-trideoxy-D-glucose; dTDP-D-desosamine; dTDP-6-deoxy-D-allose; dTDP-3-methyl-4-oxo-2,6-dideoxy-L-allose; dTDP-L-mycarose; Maltol; dTDP-L-megosamine; dTDP-L-olivose; dTDP-L-oleandrose; dTDP-4-oxo-2,6-dideoxy-D-glucose; dTDP-3-amino-3,6-dideoxy-D-glucose; dTDP-4-oxo-6-deoxy-D-allose; dTDP-4-oxo-2,6-dideoxy-L-mannose; dTDP-4-oxo-2,6-dideoxy-D-allose; dTDP-D-mycaminose; dTDP-3-amino-2,3,6-trideoxy-4-keto-D-glucose; dTDP-5-dimethyl-L-lyxose; dTDP-3-oxo-2,6-dideoxy-D-glucose; dTDP-2,6-dideoxy-D-kanosamine; dTDP-D-angolosamine; dTDP-4-oxo-2,3,6-trideoxy-D-glucose; dTDP-4-amino-2,3,4,6-tetradeoxy-D-glucose; dTDP-D-forosamine; dTDP-3-methyl-4-oxo-2,6-dideoxy-D-glucose; dTDP-3-amino-3,6-dideoxy-alpha-D-galactopyranose; dTDP-3-dimethylamino-3,6-dideoxy-alpha-D-galactopyranose; dTDP-3-dehydro-6-deoxy-alpha-D-galactopyranose; dTDP-3-acetamido-3,6-dideoxy-alpha-D-galactopyranose; dTDP-alpha-D-fucofuranose; dTDP-3-O-methyl-4-oxo-2,6-dideoxy-L-mannose; dTDP-3-N,N-dimethylamino-2,3,6-trideoxy-4-keto-D-glucose; dTDP-3-N,N-dimethylamino-4-oxo-2,3,6-trideoxy-L-allose; dTDP-4-hydroxyamino-4,6-dideoxy-alpha-D-glucose; dTDP-4-deoxy-4-thio-alpha-D-digitoxose; dTDP-3-O-methyl-beta-L-rhamnose; dTDP-4-oxo-alpha-D-xylose; dTDP-4-oxo-2-deoxy-alpha-D-pentos-2-ene; dTDP-4-oxo-2-deoxy-beta-L-xylose; dTDP-4-amino-2,4-dideoxy-beta-L-xylose; dTDP-4-methylamino-2,4-dideoxy-beta-L-xylose; dTDP-4-ethylamino-3-O-methyl-2,4-dideoxy-L-threo-pentopyranose; dTDP-3-methyl-4-oxo-alpha-D-ribopyranose; dTDP-madurosamine

The pathway described above: Polyketide sugar unit biosynthesis - Streptomyces scabiei
KEGG pathway scb00523
Class: Metabolism > Metabolism of terpenoids and polyketides

[Modules complete in this genome]
* dTDP-L-Rha biosynthesis, Glc-1P => dTDP-L-Rha (M00793)

[Related pathways]
* Novobiocin biosynthesis; Amino sugar and nucleotide sugar metabolism; Streptomycin biosynthesis; Biosynthesis of enediyne antibiotics
